Tricarboxylic acid cycle in Streptacidiphilus pinicola

Class: Carbohydrate metabolism. Proteins placed by automatic annotation (unreviewed entries).

Sub-pathway: isocitrate from oxaloacetate
Step 1 of 2: citrate synthase (unknown stereospecificity) (EC 2.3.3.16); citrate (Si)-synthase (EC 2.3.3.1). Genes: DN069_05015 (A0A2X0ITW2)
  oxaloacetate + acetyl-CoA + H2O = citrate + CoA + H(+) [RHEA:16845]
Step 2 of 2: aconitate hydratase (EC 4.2.1.3). Genes: acnA (DN069_22725, A0A2X0J7B5), acnA (DN069_00550, A0A2X0JBF6)
  citrate = D-threo-isocitrate [RHEA:10336]

Sub-pathway: succinyl-CoA from 2-oxoglutarate (dehydrogenase route)
Step 1 of 1: dihydrolipoyllysine-residue succinyltransferase (EC 2.3.1.61); oxoglutarate dehydrogenase (succinyl-transferring) (EC 1.2.4.2); 2-hydroxy-3-oxoadipate synthase (EC 2.2.1.5); 2-oxoglutarate decarboxylase (EC 4.1.1.71). Genes: kgd (DN069_07495, A0A2X0IRR4)
  N(6)-[(R)-dihydrolipoyl]-L-lysyl-[protein] + succinyl-CoA = N(6)-[(R)-S(8)-succinyldihydrolipoyl]-L-lysyl-[protein] + CoA [RHEA:15213]
  N(6)-[(R)-lipoyl]-L-lysyl-[protein] + 2-oxoglutarate + H(+) = N(6)-[(R)-S(8)-succinyldihydrolipoyl]-L-lysyl-[protein] + CO2 [RHEA:12188]
  glyoxylate + 2-oxoglutarate + H(+) = 2-hydroxy-3-oxoadipate + CO2 [RHEA:14341]
  2-oxoglutarate + H(+) = succinate semialdehyde + CO2 [RHEA:10524]

Sub-pathway: succinate from succinyl-CoA (ligase route)
Step 1 of 1: succinate--CoA ligase (ADP-forming) (EC 6.2.1.5); succinate--CoA ligase (GDP-forming) (EC 6.2.1.4). Genes: sucD (DN069_04175, A0A2X0J9F8), sucC (DN069_04170, A0A2X0KCY8)
  succinate + ATP + CoA = succinyl-CoA + ADP + phosphate [RHEA:17661]
  GTP + succinate + CoA = succinyl-CoA + GDP + phosphate [RHEA:22120]

Sub-pathway: fumarate from succinate (eukaryal route)
Step 1 of 1: succinate dehydrogenase (EC 1.3.5.1). Genes: DN069_17990 (A0A2X0K9U4)
  a quinone + succinate = fumarate + a quinol [RHEA:40523]

Sub-pathway: (S)-malate from fumarate
Step 1 of 1: fumarate hydratase (EC 4.2.1.2). Genes: aspA (DN069_18075, A0A2X0J1V0)
  (S)-malate = fumarate + H2O [RHEA:12460]

Not placed at a step:
Other members. Genes: DN069_21970 (A0A2X0IIQ5), DN069_03875 (A0A2X0ITM3)
